Organism: Aspergillus parasiticus. Proteins placed by automatic annotation (unreviewed entries).

Sub-pathway: CDP-diacylglycerol from sn-glycerol 3-phosphate
Step 3 of 3: phosphatidate cytidylyltransferase (EC 2.7.7.41). Genes: BDV34DRAFT_81929 (A0A5N6DNF9)
  a 1,2-diacyl-sn-glycero-3-phosphate + CTP + H(+) = a CDP-1,2-diacyl-sn-glycerol + diphosphate [RHEA:16229]

Not placed at a step:
Other members. Genes: BDV34DRAFT_107504 (A0A5N6E213)

Pathway: CDP-diacylglycerol biosynthesis (phospholipid metabolism) in Aspergillus parasiticus.
